One subsystem of EMBL GEMs Aquifex aeolicus VF5, a genome-scale metabolic model of Aquifex aeolicus VF5: 10 reactions and 7 genes.
The model file names no subsystems; reactions are grouped by the subsystem or pathway that their identifiers have in BiGG, VMH, KEGG or MetaCyc, so a group may be only a fragment of its pathway.

1. G6PDH1, EC 1.1.1.363
   D-Glucose 6-phosphate + NAD+ → 6-phospho-D-glucono-1,5-lactone + H+ + NADH  (cytosol)

2. Glucose 6-phosphate dehydrogenase, EC 1.1.1.49
   D-Glucose 6-phosphate + NADP+ ⇌ 6-phospho-D-glucono-1,5-lactone + H+ + NADPH  (cytosol)
   Genes: NP_213347.1

3. Phosphogluconate dehydrogenase, EC 1.1.1.44
   6-Phospho-D-gluconate + NADP+ → CO2 + NADPH + D-Ribulose 5-phosphate  (cytosol)
   Genes: NP_213348.1

4. Ribulose 5-phosphate 3-epimerase, EC 5.1.3.1
   D-Ribulose 5-phosphate ⇌ D-Xylulose 5-phosphate  (cytosol)
   Genes: NP_213661.1

5. Transketolase, EC 2.2.1.1
   Alpha-D-Ribose 5-phosphate + D-Xylulose 5-phosphate ⇌ Glyceraldehyde 3-phosphate + Sedoheptulose 7-phosphate  (cytosol)
   Genes: NP_214208.1

6. Transaldolase, EC 2.2.1.2
   Glyceraldehyde 3-phosphate + Sedoheptulose 7-phosphate ⇌ D-Erythrose 4-phosphate + D-Fructose 6-phosphate  (cytosol)
   Genes: NP_213080.1

7. Sedoheptulose 1,7-bisphosphate D-glyceraldehyde-3-phosphate-lyase, EC 4.1.2.13
   Sedoheptulose 1,7-bisphosphate ⇌ Dihydroxyacetone phosphate + D-Erythrose 4-phosphate  (cytosol)
   Genes: NP_213960.1

8. Transketolase, EC 2.2.1.1
   D-Erythrose 4-phosphate + D-Xylulose 5-phosphate ⇌ D-Fructose 6-phosphate + Glyceraldehyde 3-phosphate  (cytosol)
   Genes: NP_214208.1

9. Phosphofructokinase (s7p), EC 2.7.1.11
   ATP + Sedoheptulose 7-phosphate → ADP + H+ + Sedoheptulose 1,7-bisphosphate  (cytosol)

10. Ribose-5-phosphate isomerase, EC 5.3.1.6
   Alpha-D-Ribose 5-phosphate ⇌ D-Ribulose 5-phosphate  (cytosol)
   Genes: NP_213775.1

Subsystem: Pentose phosphate pathway